Galactose metabolism in Bacteroides ovatus

Class: Carbohydrate metabolism. Proteins placed by automatic annotation (unreviewed entries).

Member: UDP-glucose 4-epimerase (EC 5.1.3.2). Genes: galE (DW206_09335, A0A139KYE8)
  UDP-alpha-D-glucose = UDP-alpha-D-galactose [RHEA:22168]
